Chromosomal and microsatellite instability in colorectal cancer
Bos taurus pathway, WikiPathways WP4216
This pathway was inferred from Homo sapiens pathway WP4216.gpml (WP4216_r141103) with a 96.0% conversion rate.
Classified as: colorectal cancer pathway; altered DNA repair pathway; cancer pathway; colorectal cancer; epithelial cell; altered Wnt signaling pathway

CRC arises from the colorectal epithelium as a result of the accumulation of genetic alterations in defined oncogenes and tumour suppressor genes (TSG). Two major mechanisms of genomic instability have been identified in sporadic CRC progression. The first, known as chromosomal instability (CIN), results from a series of genetic changes that involve the activation of oncogenes such as K-ras and inactivation of TSG such as p53, DCC/Smad4, and APC. The second, known as  microsatellite instability (MSI), results from inactivation of the DNA mismatch repair genes MLH1 and/or MSH2 by hypermethylation of their promoter, and secondary mutation of genes with coding microsatellites, such as transforming growth factor receptor II (TGF-RII) and BAX. Hereditary syndromes have germline mutations in specific genes (mutation in the tumour suppressor gene APC on chromosome 5q in FAP, mutated DNA mismatch repair genes in HNPCC).

This pathway is based on information from KEGG.

The most common mutation in colon cancer is inactivation of APC. When APC does not have an inactivating mutation, frequently there are activating mutations in β-catenin. In order for cancer to develop, both alleles must be mutated. Mutations in APC or β-catenin must be followed by other mutations to become cancerous; however, in carriers of an APC inactivating mutations, the risk of colorectal cancer by age 40 is almost 100%.

The impact of KRAS mutations is heavily dependent on the order of mutations. Primary KRAS mutations generally lead to a self-limiting hyperplastic or borderline lesion, but if they occur after a previous APC mutation it often progresses to cancer. KRAS mutation is predictive of a very poor response to panitumumab and cetuximab therapy in colorectal cancer. Currently, the most reliable way to predict whether a colorectal cancer patient will respond to one of the EGFR-inhibiting drugs is to test for certain “activating” mutations in the gene that encodes KRAS, which occurs in 30%–50% of colorectal cancers. Studies show patients whose tumors express the mutated version of the KRAS gene will not respond to cetuximab or panitumumab. Source: Wikipedia.

DCC can be considered a conditional tumor suppressor gene as well as a conditional oncogene. When DCC is present and not activated by netrin it is proapoptotic, and represses tumor formation. When DCC is present and netrin-activated it promotes cell survival, acting as an oncoprotein. One of the most frequent genetic abnormalities that occur in advanced colorectal cancer is loss of heterozygosity (LOH) of DCC in region 18q21. Source: Wikipedia.

de Miranda et al suggest that TGFβ signaling remains active in some CRC cells with MSI mutations in the TGFBR2 gene, because the mutated gene still expresses a functional protein. 

Aberrant overexpression of cyclooxygenase-2 (COX-2) is thought to have an important role in development of CRC. The tumorigenic effects of COX-2 can be attributed to the production of PGE2; increased levels of PGE2 have been reported in colorectal adenomas as well as carcinomas. COX-2 and PGE2 regulate proliferation, survival, migration, and invasion in colorectal tumors. Source: Pino et al. Phosphorylation sites were added based on information from PhosphoSitePlus (R), www.phosphosite.org.

Proteins on this pathway have targeted assays available via the CPTAC Assay Portal.

How the pathway is wired:
- NTN1 binds DCC
- DCC leads to (APPL1, CASP9)
- (APPL1, CASP9) leads to CASP3 [colorectal epithelial cell]
- CASP3 [colorectal epithelial cell] leads to Suppressed apoptosis [colorectal epithelial cell] (dashed line)
- (TGFB1, TGFB2, TGFB3) binds TGFBR2
- TGFBR1 {P at Thr200, P at Thr204} is converted to (SMAD2 {P at Ser465, P at Ser464}, SMAD3 {P at Ser423, P at Ser425}, SMAD4) (PMID 25736321)
- (SMAD2 {P at Ser465, P at Ser464}, SMAD3 {P at Ser423, P at Ser425}, SMAD4) leads to Loss of growth inhibitory effects of TGFb [nucleus]
- KRAS [colorectal epithelial cell] leads to RALGDS [colorectal epithelial cell]
- KRAS [colorectal epithelial cell] leads to PI3K [colorectal epithelial cell]
- KRAS [colorectal epithelial cell] leads to (ARAF, RAF1, BRAF)
- RALGDS [colorectal epithelial cell] leads to (RALA, RALB)
- (RALA, RALB) is converted to EXOC2 [colorectal epithelial cell] (PMID 20420946)
- (RALA, RALB) leads to (RAC1, RAC2, RAC3, RHOA)
- EXOC2 [colorectal epithelial cell] is converted to TBK1 [colorectal epithelial cell]
- TBK1 [colorectal epithelial cell] leads to REL [colorectal epithelial cell]
- REL [colorectal epithelial cell] is converted to Cell-survival Inflammation [colorectal epithelial cell]
- (RAC1, RAC2, RAC3, RHOA) leads to (MAPK8, MAPK9, MAPK10)
- (MAPK8, MAPK9, MAPK10) is converted to Survival [colorectal epithelial cell]
- PI3K [colorectal epithelial cell] leads to (AKT1, AKT2, AKT3)
- (AKT1, AKT2, AKT3) inhibits (CASP9 {P at Ser196}, BAD {P at Ser134, P at Ser99})
- (AKT1, AKT2, AKT3) leads to GSK3B {P at Ser9} [colorectal epithelial cell]
- GSK3B {P at Ser9} [colorectal epithelial cell] leads to CTNNB1 {P at Thr41, P at Ser37, P at Ser33} [colorectal epithelial cell]
- CTNNB1 {P at Thr41, P at Ser37, P at Ser33} [colorectal epithelial cell] leads to CTNNB1 [nucleus]
- (ARAF, RAF1, BRAF) leads to MAP2K1 {P at Ser218, P at Ser222} [colorectal epithelial cell]
- MAP2K1 {P at Ser218, P at Ser222} [colorectal epithelial cell] leads to (MAPK1 {P at Thr185, P at Tyr187}, MAPK3 {P at Thr202, P at Tyr204})
- (MAPK1 {P at Thr185, P at Tyr187}, MAPK3 {P at Thr202, P at Tyr204}) leads to (JUN {P}, FOS {P at Thr232}, MYC {P at Ser62, P at Thr58})
- (JUN {P}, FOS {P at Thr232}, MYC {P at Ser62, P at Thr58}) -> CCND1 [nucleus] (transcription/translation)
- CCND1 [nucleus] leads to Proliferation [nucleus]
- Arachidonic acid [colorectal epithelial cell] leads to PGH2 [colorectal epithelial cell] (catalysed by PTGS2 [colorectal epithelial cell])
- PGH2 [colorectal epithelial cell] leads to PGE2 [colorectal epithelial cell]
- PGE2 [colorectal epithelial cell] leads to Proliferation, survival, migration, invasion [colorectal epithelial cell] (dashed line)
- CASP3 [colorectal epithelial cell] leads to DCC
- (PMAIP1, BAD, BBC3, BCL2L11) inhibits BCL2 [colorectal epithelial cell]
- BCL2 [colorectal epithelial cell] inhibits mitochondria
- mitochondria leads to CYCS [colorectal epithelial cell]
- BAX [nucleus] leads to mitochondria
- (MLH1, MSH2) -> (BAX, TGFBR2, MSH3, MSH6) (transcription/translation)
- TCF7:TCF7L2:TCF7L1:LEF1:CTNNB1 complex -> (BIRC5, MYC, CCND1) (transcription/translation)
- BIRC5 [nucleus] leads to Anti-apoptosis [nucleus]
- DNA damage [nucleus] leads to TP53 [nucleus]
- TP53 [nucleus] -> (CDKN1A, DDB2, POLK, BAK1, BAX, GADD45A, GADD45B, GADD45G) (transcription/translation)
- TGFBR2 [nucleus] leads to TGFBR2 (dashed line)
- MYC [nucleus] leads to Proliferation [nucleus]

Members (72): ARAF, TGFBR1, SMAD2, MAP2K1, RALA, TCF7, CDKN1A, KRAS, BIRC5, NTN1, CYCS, AKT1, CASP3, DCC, TGFB1, TP53, MLH1, CASP9, BAX, PMAIP1, TGFB2, TGFB3, TGFBR2, SMAD3, MSH3, MSH6, BCL2, BAD, BBC3, BCL2L11, MSH2, TCF7L2, TCF7L1, LEF1, MYC, CCND1, GSK3B, AXIN1, AXIN2, RALGDS, RAF1, BRAF, AKT2, AKT3, RALB, RAC1, RAC2, RAC3, RHOA, MAPK8, MAPK9, MAPK10, MAPK1, MAPK3, JUN, FOS, APPL1, DDB2, POLK, BAK1, GADD45A, GADD45B, GADD45G, APC, APC2, CSNK1B, CTNNB1, EXOC2, TBK1, REL, PTGS2, SMAD4

Compounds: Arachidonic acid (CHEBI:15843), PGH2 (CHEBI:15554), PGE2 (Wikidata Q416554)

Linked pathways: Apoptosis; Wnt signaling; PI3K-Akt signaling; p53 signaling; TGF-beta signaling; MAPK signaling; Cell cycle
Diagram labels: Legend; Activating mutation; Inactivating mutation; Chromosomal instability (CIN) pathway; COX-2 pathway; Microsatellite instability (MSI) pathway; Defective apoptosis; Colorectal epithelial cell; Nucleus; Uncontrolled proliferation Increased survival Genomic instability
Literature for components:
- KRAS: PMID 19679400, 18316791
- TP53: PMID 20420946
- AXIN1: PMID 25236910
- AXIN2: PMID 25236910
- PTGS2: PMID 20420946
- SMAD4: PMID 14715079, 12821112, 10479724, 8898652
References:
- Amado RG et al. (2008) Wild-type KRAS is required for panitumumab efficacy in patients with metastatic colorectal cancer. J Clin Oncol. PMID 18316791
- Miyaki M et al. (2003) Role of Smad4 (DPC4) inactivation in human cancer. Biochem Biophys Res Commun. PMID 12821112
- Hornbeck PV et al. (2015) PhosphoSitePlus, 2014: mutations, PTMs and recalibrations. Nucleic Acids Res. PMID 25514926
- De Bosscher K et al. (2004) Molecular and functional consequences of Smad4 C-terminal missense mutations in colorectal tumour cells. Biochem J. PMID 14715079
- Takagi Y et al. (1996) Somatic alterations of the DPC4 gene in human colorectal cancers in vivo. Gastroenterology. PMID 8898652
- Mazzoni SM et al. (2014) AXIN1 and AXIN2 variants in gastrointestinal cancers. Cancer Lett. PMID 25236910
- Pino MS et al. (2010) The chromosomal instability pathway in colon cancer. Gastroenterology. PMID 20420946
- Neumann J et al. (2009) Frequency and type of KRAS mutations in routine diagnostic analysis of metastatic colorectal cancer. Pathol Res Pract. PMID 19679400
- de Miranda NF et al. (2015) Transforming Growth Factor β Signaling in Colorectal Cancer Cells With Microsatellite Instability Despite Biallelic Mutations in TGFBR2. Gastroenterology. PMID 25736321
- Koyama M et al. (1999) Inactivation of both alleles of the DPC4/SMAD4 gene in advanced colorectal cancers: identification of seven novel somatic mutations in tumors from Japanese patients. Mutat Res. PMID 10479724